Peptidoglycan recycling in Massilia forsythiae

Class: Cell wall biogenesis. Proteins placed by automatic annotation (unreviewed entries).

Member: anhydro-N-acetylmuramic acid kinase (EC 2.7.1.170). Genes: anmK (HH212_04210, A0A7Z2ZSU6)
  1,6-anhydro-N-acetyl-beta-muramate + ATP + H2O = N-acetyl-D-muramate 6-phosphate + ADP + H(+) [RHEA:24952]
Member: N-acetylmuramic acid 6-phosphate etherase (EC 4.2.1.126). Genes: murQ (HH212_08575, A0A7Z2VV85)
  N-acetyl-D-muramate 6-phosphate + H2O = N-acetyl-D-glucosamine 6-phosphate + (R)-lactate [RHEA:26410]
Member: UDP-N-acetylmuramate L-alanyl-gamma-D-glutamyl-meso-2,6-diaminoheptanedioate ligase (EC 6.3.2.45). Genes: mpl (HH212_11635, A0A7Z2VX83)
  UDP-N-acetyl-alpha-D-muramate + L-alanyl-gamma-D-glutamyl-meso-2,6-diaminopimelate + ATP = UDP-N-acetyl-alpha-D-muramoyl-L-alanyl-gamma-D-glutamyl-meso-2,6-diaminopimelate + ADP + phosphate + H(+) [RHEA:29563]
